Organism: Ignavibacterium album JCM 16511, genome GCF_000258405.1 (Other_Bacteria); 12 of 21 orthologous groups of one pathway present.

- TufA, Translation elongation factor EF-Tu, a GTPase (COG0050): IALB_RS04545 (WP_014559777.1, 401 aa), IALB_RS10660 (WP_014560999.1, 931 aa)
- Pth, Peptidyl-tRNA hydrolase (COG0193; EC 3.1.1.29): IALB_RS02900 (WP_014559461.1, 201 aa)
  an N-acyl-L-alpha-aminoacyl-tRNA + H2O = an N-acyl-L-amino acid + a tRNA + H(+)
- PrfA, Protein chain release factor RF1 (COG0216): IALB_RS02015 (WP_211117073.1, 360 aa)
- Efp, Translation elongation factor P (EF-P)/translation initiation factor 5A (eIF-5A) (COG0231): IALB_RS04015 (WP_014559674.1, 188 aa)
- Tsf, Translation elongation factor EF-Ts (COG0264): IALB_RS03445 (WP_014559567.1, 285 aa)
- InfC, Translation initiation factor IF-3 (COG0290): IALB_RS07105 (WP_244405226.1, 161 aa)
- InfA, Translation initiation factor IF-1 (COG0361): IALB_RS04670 (WP_014559801.1, 72 aa)
- FusA, Translation elongation factor EF-G, a GTPase (COG0480): IALB_RS04540 (WP_014559776.1, 699 aa), IALB_RS08345 (WP_014560541.1, 697 aa)
- InfB, Translation initiation factor IF-2, a GTPase (COG0532): IALB_RS03150 (WP_014559509.1, 899 aa)
- GCD2, Translation initiation factor 2B subunit, eIF-2B alpha/beta/delta family (COG1184): IALB_RS09025 (WP_014560670.1, 262 aa)
- PrfB, Protein chain release factor PrfB (COG1186): IALB_RS07400 (WP_014560356.1, 351 aa)
- eRF1, Peptide chain release factor 1 (eRF1) (COG1503): IALB_RS00035 (WP_014558881.1, 383 aa)
Not found in this genome: SUI1 (COG0023), SUI2 (COG1093), GCD7 (COG1601), TIF6 (COG1976), EFB1 (COG2092), SelB (COG3276), PrfC (COG4108), TEF1 (COG5256), GCD11 (COG5257)

Pathway or system: Translation factors.
